A KEGG organism pathway
Organism: Pyrococcus yayanosii (Prokaryotes > Archaea > Methanobacteriota > Pyrococcus)
Derived from the reference map by orthology, which does not show that the pathway is active here.

## Reaction sequence 1
1) D-Glucose 1-phosphate => dTDP-glucose. dTTP + D-Glucose 1-phosphate <=> Diphosphate + dTDP-glucose (R02328, EC 2.7.7.24). Catalysed by glucose-1-phosphate thymidylyltransferase: PYCH_12630, PYCH_17780; UDP-N-acetylglucosamine diphosphorylase / glucose-1-phosphate thymidylyltransferase / UDP-N-acetylgalactosamine diphosphorylase / glucosamine-1-phosphate N-acetyltransferase / galactosamine-1-phosphate N-acetyltransferase: PYCH_13140.
2) dTDP-glucose => dTDP-4-oxo-6-deoxy-D-glucose. dTDP-glucose <=> dTDP-4-oxo-6-deoxy-D-glucose + H2O (R06513, EC 4.2.1.46). Catalysed by dTDP-glucose 4,6-dehydratase: PYCH_17770.
3) dTDP-4-oxo-6-deoxy-D-glucose <=> dTDP-4-dehydro-beta-L-rhamnose (R06514, EC 5.1.3.13). Catalysed by dTDP-4-dehydrorhamnose 3,5-epimerase: PYCH_17740.
4) dTDP-4-dehydro-beta-L-rhamnose => dTDP-L-rhamnose. dTDP-L-rhamnose + NADP+ <=> dTDP-4-dehydro-beta-L-rhamnose + NADPH + H+ (R02777, EC 1.1.1.133). Catalysed by dTDP-4-dehydrorhamnose reductase: PYCH_17690.

## Further reactions
D-Glucose 1-phosphate <=> D-Glucose 6-phosphate (R08639, EC 5.4.2.2). Catalysed by phosphomannomutase / phosphoglucomutase: PYCH_06990.
D-Glucose 6-phosphate <=> 1D-myo-Inositol 3-phosphate (R07324, EC 5.5.1.4). Catalysed by myo-inositol-1-phosphate synthase: PYCH_06230.
1D-myo-Inositol 3-phosphate => myo-Inositol. 1D-myo-Inositol 3-phosphate + H2O <=> myo-Inositol + Orthophosphate (R01187, EC 3.1.3.25). Catalysed by myo-inositol-1(or 4)-monophosphatase: PYCH_12940.

## Compounds on the reference map, across all species
D-Glucose; D-Glucose 6-phosphate; D-Glucose 1-phosphate; myo-Inositol; Streptomycin; dTDP-4-dehydro-beta-L-rhamnose; 2,4,6/3,5-Pentahydroxycyclohexanone; dTDP-glucose; Streptidine 6-phosphate; Streptomycin 6-phosphate; 1-Amino-1-deoxy-scyllo-inositol; Dihydrostreptomycin 6-phosphate; 1-Amino-1-deoxy-scyllo-inositol 4-phosphate; 1-Guanidino-1-deoxy-scyllo-inositol 4-phosphate; 1D-1-Guanidino-3-amino-1,3-dideoxy-scyllo-inositol; dTDP-L-rhamnose; dTDP-L-dihydrostreptose; 1D-myo-Inositol 3-phosphate; 1-Guanidino-1-deoxy-scyllo-inositol; 1D-1-Guanidino-1-deoxy-3-dehydro-scyllo-inositol; O-(1->4)-alpha-L-Dihydrostreptosyl-streptidine 6-phosphate; NDP-N-methyl-L-glucosamine; N1-Amidinostreptamine 6-phosphate; dTDP-4-oxo-6-deoxy-D-glucose

This pathway is Streptomycin biosynthesis - Pyrococcus yayanosii.
KEGG pathway pya00521
Class: Metabolism > Biosynthesis of other secondary metabolites

Streptomycin is an aminocyclitol-aminoglycoside antibiotic produced by Streptomyces griseus. Streptomycin consists of aminocyclitol (streptidine), 6-deoxyhexose (streptose), and N-methyl-L-glucosamine moieties, which are formed by independent biosynthetic pathways. All of the moieties are derived from D-glucose. The streptidine moiety is synthesized via myo-inositol, which is then oxidized at C-1 and transaminated to give scyllo-inosamine. After phosphorylation, the compound is transamidinated by arginine. The same procedure is repeated at the C-3 position. The streptose moiety is made from D-glucose via a dTDP-glucose pathway. The exact biosynthetic route for the N-methyl-L-glucosamine moiety is unknown, though the biosynthetic gene cluster have been proposed.

## Modules complete in this genome
dTDP-L-Rha biosynthesis, Glc-1P => dTDP-L-Rha (M00793)

## Related pathways
Polyketide sugar unit biosynthesis
